Organism: uncultured Gellertiella, genome GCF_963457605.1 (Alphaproteobacteria); 1 of 4 orthologous groups of one pathway present.

- TamB, Autotransporter translocation and assembly protein TamB (COG2911): R2K59_RS08975 (WP_316656608.1, 1389 aa)
Not found in this genome: FhaC (COG2831), Hia (COG5295), EstA (COG5571)

Pathway or system: Type V secretion system.
